# Hippo signaling pathway - multiple species - Oncorhynchus masou masou (cherry salmon)
KEGG pathway omm04392
Organism: Oncorhynchus masou masou (cherry salmon) (Eukaryotes > Animals > Fishes > other Teleostei)
The steps and any description are KEGG's general ones. This genome's genes are matched to them by orthology.
Class: Environmental Information Processing > Signal transduction

## Interactions and regulation (reference wiring, genes placed by orthology)
  Key: -> activation, -| inhibition, => induced expression, =| repressed expression, --- binding, -+- dissociation, ..> indirect effect, -/- lost interaction, ... state change.
  dchs2/dchs1b/135544020 [DCHS1_2] -> nf2b/nf2a (indirect effect)
  135526460 [FAT4]/135545942 [FAT4] -> nf2b/nf2a (indirect effect)
  135511991 [CSNK1E] group (135511991 [CSNK1E], 135523700 [CSNK1E], 135554223 [CSNK1E], 135555548 [CSNK1E]) -> nf2b/nf2a (indirect effect)
  135550892 [AJUBA] -| 135506036 [LATS1_2] group (135506036 [LATS1_2], 135519170 [LATS1_2], 135547471 [LATS1_2], 135557528 [LATS1_2])
  dchs2/dchs1b/135544020 [DCHS1_2] -> nf2b/nf2a (indirect effect)
  135526460 [FAT4]/135545942 [FAT4] -> nf2b/nf2a (indirect effect)
  135511991 [CSNK1E] group -> nf2b/nf2a (indirect effect)
  135546367 [PAK1]/135552832 [PAK1] -> 135509109 [TEAD] (indirect effect)

## Genes
  135546367: serine/threonine-protein kinase PAK 1-like isoform X1 [K04409; EC 2.7.11.1]
  135552832: serine/threonine-protein kinase PAK 1-like [K04409; EC 2.7.11.1]
  135544528: MOB kinase activator 1B-like [K06685]
  135506036: serine/threonine-protein kinase LATS1-like isoform X1 [K08791; EC 2.7.11.1]
  135519170: serine/threonine-protein kinase LATS2-like [K08791; EC 2.7.11.1]
  135547471: serine/threonine-protein kinase LATS2-like [K08791; EC 2.7.11.1]
  135557528: serine/threonine-protein kinase LATS1-like isoform X1 [K08791; EC 2.7.11.1]
  135511991: casein kinase I-like [K08960; EC 2.7.11.1]
  135523700: casein kinase I-like [K08960; EC 2.7.11.1]
  135554223: casein kinase I [K08960; EC 2.7.11.1]
  135555548: casein kinase I-like isoform X1 [K08960; EC 2.7.11.1]
  135509109: transcriptional enhancer factor TEF-1-like isoform X1 [K09448]
  135530101: Ras association domain-containing protein 6 [K09854]
  dchs2 (135506686): (RefSeq) LOW QUALITY PROTEIN: protocadherin-23 [K16507]
  135544020: LOW QUALITY PROTEIN: protocadherin-16-like [K16507]
  dchs1b (135553396): (RefSeq) protocadherin-16 [K16507]
  135526460: protocadherin Fat 4-like [K16669]
  135545942: protocadherin Fat 4-like [K16669]
  135550892: Wilms tumor protein 1-interacting protein homolog [K16682]
  nf2b (135544074): merlin [K16684]
  nf2a (135545220): merlin [K16684]
